Glutathione metabolism in Actinokineospora terrae

Class: Sulfur metabolism. Proteins placed by automatic annotation (unreviewed entries).

Member: glutathione gamma-glutamate hydrolase (EC 3.4.19.13); gamma-glutamyltransferase (EC 2.3.2.2). Genes: SAMN04487818_103118 (A0A1H9NSR0)
  an S-substituted glutathione + H2O = an S-substituted L-cysteinylglycine + L-glutamate [RHEA:59468]
  glutathione + H2O = L-cysteinylglycine + L-glutamate [RHEA:28807]
  an N-terminal (5-L-glutamyl)-[peptide] + an alpha-amino acid = 5-L-glutamyl amino acid + an N-terminal L-alpha-aminoacyl-[peptide] [RHEA:23904]
